MapMan bin: Photosynthesis > photophosphorylation > photosystem II > assembly > HCF244-OHP assembly factor complex
Species: Petunia axillaris
Database: MapMan bin assignment (PLAZA 5.0)
Identifier: 1.1.1.3.7
Parent bin: Photosynthesis > photophosphorylation > photosystem II > assembly
Child terms with annotated genes: Photosynthesis > photophosphorylation > photosystem II > assembly > HCF244-OHP assembly factor complex > scaffold component HCF244 (1); Photosynthesis > photophosphorylation > photosystem II > assembly > HCF244-OHP assembly factor complex > component OHP1 (1); Photosynthesis > photophosphorylation > photosystem II > assembly > HCF244-OHP assembly factor complex > component OHP2 (2)

Photosynthesis > photophosphorylation > photosystem II > assembly > HCF244-OHP assembly factor complex > scaffold component HCF244 (1):
Peaxi162Scf00362g00257

Photosynthesis > photophosphorylation > photosystem II > assembly > HCF244-OHP assembly factor complex > component OHP1 (1):
Peaxi162Scf00527g00733

Photosynthesis > photophosphorylation > photosystem II > assembly > HCF244-OHP assembly factor complex > component OHP2 (2):
Peaxi162Scf00160g01746, Peaxi162Scf00360g00028
